Clusters of the STRING functional association network
Organism: Erythranthe guttata
Each line gives the genes, then the name.

A0A022PSF9, A0A022PU45, A0A022PV56, A0A022PXG6, A0A022Q3S8, A0A022QBY3, A0A022QFX3, A0A022QI30, A0A022QSR2, A0A022QUN8, A0A022R7B5, A0A022RFM3, A0A022RL09, A0A022RMP2, A0A022RMV9, A0A022RWB0, A0A022RZN3, A0A022S072, A0A022S100, A0A022S1Z6, A0A022S2E8 -> Mixed, incl. Macromolecule depalmitoylation, and Vps55/LEPROT
A0A022PU45, A0A022PXG6, A0A022QI30, A0A022QSR2, A0A022R7B5, A0A022RFM3, A0A022RMV9, A0A022RWB0, A0A022RZN3, A0A022S072, A0A022S2E8 -> Macromolecule depalmitoylation, and Vps55/LEPROT
A0A022PU45, A0A022RFM3, A0A022RZN3, A0A022S072, A0A022S2E8 -> acyl-CoA hydrolase activity, and Macromolecule depalmitoylation
A0A022PSF9, A0A022PV56, A0A022QFX3, A0A022RL09, A0A022S100, A0A022S1Z6 -> Molybdate-anion transporter, and Serine aminopeptidase, S33
A0A022PRM5, A0A022PV68, A0A022PVG6, A0A022PWG3, A0A022QHG8, A0A022QJ21, A0A022QPQ2, A0A022QRR7, A0A022QWU8, A0A022QX12, A0A022R2Q1, A0A022R7C3, A0A022R991, A0A022RAN1, A0A022RDF0, A0A022RGT5, A0A022RHJ4, A0A022RI38, A0A022RJD6, A0A022RL48, A0A022RPW0, A0A022RQS3, A0A022RQV5, A0A022RZK8 -> OTU-like cysteine protease, and Deubiquitinating enzyme MINDY-3/4
A0A022PV68, A0A022PVG6, A0A022PWG3, A0A022QHG8, A0A022QJ21, A0A022QX12, A0A022R2Q1, A0A022R7C3, A0A022RGT5, A0A022RHJ4, A0A022RI38, A0A022RJD6, A0A022RL48, A0A022RQS3, A0A022RQV5, A0A022RZK8 -> OTU-like cysteine protease, and Thioredoxin-like 3-1/3-2
A0A022PWG3, A0A022QHG8, A0A022QJ21, A0A022QX12, A0A022R2Q1, A0A022R7C3, A0A022RHJ4, A0A022RQS3, A0A022RQV5, A0A022RZK8 -> OTU-like cysteine protease
A0A022PWG3, A0A022QHG8, A0A022R7C3, A0A022RHJ4, A0A022RZK8 -> OTU-like cysteine protease, and Nodulin-like
A0A022PV68, A0A022RGT5, A0A022RI38, A0A022RJD6, A0A022RL48 -> Thioredoxin-like 3-1/3-2, and OTU-like cysteine protease
A0A022PRM5, A0A022QPQ2, A0A022R991, A0A022RDF0, A0A022RPW0 -> Deubiquitinating enzyme MINDY-3/4, and OTU-like cysteine protease
A0A022PRG3, A0A022PUR1, A0A022PWE1, A0A022QEV4, A0A022QH53, A0A022QLW1, A0A022QRK1, A0A022QSV3, A0A022QSX1, A0A022R2J7, A0A022R2M0 -> Phosphate bond hydrolysis by NUDT proteins, and Response to ammonium ion
A0A022PRG3, A0A022PWE1, A0A022QLW1, A0A022QRK1, A0A022QSV3 -> RNA pyrophosphohydrolase RppH, and Response to ammonium ion
A0A022PRT5, A0A022PU93, A0A022PXI7, A0A022PY36, A0A022PYL6, A0A022PZ27, A0A022Q145, A0A022Q5X3, A0A022Q693, A0A022QDA5, A0A022QGG3, A0A022QJN0, A0A022QLG0, A0A022QQ98, A0A022QQQ6, A0A022QT71, A0A022QU20, A0A022QWS9, A0A022QX55, A0A022QYN8, A0A022R0G3, A0A022R170, A0A022R4J1, A0A022RB56, A0A022REI7, A0A022RFP3, A0A022RIF6, A0A022RJF6, A0A022RJM9, A0A022RQB9, A0A022RWF3 -> Mixed, incl. Peptidyl-lysine monomethylation, and MINDY deubiquitinase
A0A022PRT5, A0A022PU93, A0A022PXI7, A0A022PY36, A0A022PYL6, A0A022PZ27, A0A022Q145, A0A022Q693, A0A022QDA5, A0A022QGG3, A0A022QJN0, A0A022QLG0, A0A022QQ98, A0A022QU20, A0A022QWS9, A0A022R0G3, A0A022R170, A0A022R4J1, A0A022RB56, A0A022RFP3, A0A022RJF6, A0A022RJM9, A0A022RQB9, A0A022RWF3 -> Mixed, incl. Peptidyl-lysine monomethylation, and MINDY deubiquitinase
A0A022PXI7, A0A022PY36, A0A022PYL6, A0A022QDA5, A0A022QLG0, A0A022QQ98, A0A022QWS9, A0A022R170, A0A022RB56, A0A022RFP3, A0A022RJF6, A0A022RJM9, A0A022RQB9 -> Peptidyl-lysine monomethylation, and MINDY deubiquitinase
A0A022QLG0, A0A022QQ98, A0A022R170, A0A022RB56, A0A022RFP3, A0A022RJF6 -> MINDY deubiquitinase, and Rubisco LSMT substrate-binding
A0A022PRT5, A0A022PZ27, A0A022QGG3, A0A022QU20, A0A022R4J1 -> Mixed, incl. Repair protein Rad1/Rec1/Rad17, and Regulation of chromatin assembly
A0A022Q5X3, A0A022QT71, A0A022QX55, A0A022QYN8, A0A022REI7 -> UDP-xylose transmembrane transport, and UDP-galactose transmembrane transport
A0A022PSP3, A0A022PUB8, A0A022PXY6, A0A022Q0M4, A0A022Q1Q0, A0A022Q4K7, A0A022Q562, A0A022Q7X4, A0A022Q8B3, A0A022Q8B6, A0A022QAX9, A0A022QC21, A0A022QE27, A0A022QES0, A0A022QFB0, A0A022QFG1, A0A022QG57, A0A022QGQ1, A0A022QH11, A0A022QI52, A0A022QL18, A0A022QMU7, A0A022QP30, A0A022QR53, A0A022QT34, A0A022QTY5, A0A022QUW3, A0A022QV18, A0A022QXC5, A0A022QZD7, A0A022QZH6, A0A022QZH9, A0A022R064, A0A022R2J1, A0A022R381, A0A022R4H8, A0A022R509, A0A022R5T1, A0A022RI77, A0A022RJT2, A0A022RSV3, A0A022RTH5, A0A022RTW2, A0A022RXT0, A0A022RY33 -> Mixed, incl. Pyruvate transport, and Viral genome replication
A0A022PSP3, A0A022PUB8, A0A022Q0M4, A0A022Q1Q0, A0A022Q7X4, A0A022QAX9, A0A022QE27, A0A022QES0, A0A022QGQ1, A0A022QL18, A0A022QMU7, A0A022QR53, A0A022QV18, A0A022QXC5, A0A022QZD7, A0A022QZH6, A0A022QZH9, A0A022R064, A0A022R2J1, A0A022R381, A0A022R4H8, A0A022R509, A0A022R5T1, A0A022RI77, A0A022RJT2, A0A022RTH5, A0A022RTW2, A0A022RXT0 -> Mixed, incl. Viral genome replication, and HR-like lesion-inducer
A0A022PSP3, A0A022PUB8, A0A022Q0M4, A0A022Q7X4, A0A022QES0, A0A022QL18, A0A022QMU7, A0A022QR53, A0A022QV18, A0A022QXC5, A0A022QZD7, A0A022QZH9, A0A022R064, A0A022R2J1, A0A022R381, A0A022R509, A0A022R5T1, A0A022RI77, A0A022RTW2, A0A022RXT0 -> Mixed, incl. Viral genome replication, and HR-like lesion-inducer
A0A022PSP3, A0A022PUB8, A0A022Q0M4, A0A022QES0, A0A022QL18, A0A022QMU7, A0A022QXC5, A0A022QZD7, A0A022QZH9, A0A022R2J1, A0A022R509, A0A022RI77, A0A022RXT0 -> Viral genome replication, and HR-like lesion-inducer
A0A022PSP3, A0A022PUB8, A0A022Q0M4, A0A022QMU7, A0A022QZH9, A0A022R509, A0A022RXT0 -> Viral genome replication, and Cystatin
A0A022QES0, A0A022QXC5, A0A022QZD7, A0A022R2J1, A0A022RI77 -> HR-like lesion-inducer, and Nicotinate transport
A0A022Q7X4, A0A022QV18, A0A022R064, A0A022R381, A0A022R5T1, A0A022RTW2 -> Mixed, incl. HR-like lesion-inducer, and EXPERA domain
A0A022Q1Q0, A0A022QAX9, A0A022QE27, A0A022QGQ1, A0A022QZH6, A0A022R4H8, A0A022RJT2, A0A022RTH5 -> Mixed, incl. Hsp70-interacting protein, N-terminal, and Plastid-lipid-associated protein
A0A022PXY6, A0A022Q4K7, A0A022Q562, A0A022Q8B3, A0A022Q8B6, A0A022QC21, A0A022QFB0, A0A022QFG1, A0A022QG57, A0A022QH11, A0A022QI52, A0A022QP30, A0A022QTY5, A0A022QUW3, A0A022RSV3, A0A022RY33 -> Mixed, incl. Pyruvate transport, and E3 ubiquitin-protein ligase RNF170
A0A022Q4K7, A0A022Q8B3, A0A022QFG1, A0A022QH11, A0A022QI52, A0A022RY33 -> Mixed, incl. E3 ubiquitin-protein ligase RNF170, and Protein of unknown function DUF1118
A0A022Q562, A0A022QC21, A0A022QG57, A0A022QUW3, A0A022RSV3 -> Pyruvate transport
A0A022PMZ8, A0A022PRY9, A0A022PSP1, A0A022PZP3, A0A022Q0A2, A0A022Q5R5, A0A022Q6M9, A0A022Q7D7, A0A022Q813, A0A022QAF5, A0A022QAY8, A0A022QAZ8, A0A022QBL4, A0A022QCJ3, A0A022QDG5, A0A022QEH4, A0A022QEN0, A0A022QFP9, A0A022QFU3, A0A022QG69, A0A022QHD9, A0A022QHJ8, A0A022QHS7, A0A022QJY1, A0A022QK07, A0A022QLV5, A0A022QME6, A0A022QN64, A0A022QND0, A0A022QNY2, A0A022QR88, A0A022QRK3, A0A022QVV4, A0A022QXI7, A0A022R0N6, A0A022R299, A0A022R5Z9, A0A022R7E8, A0A022R9D2, A0A022RA28, A0A022RA60, A0A022RCZ4, A0A022RER0, A0A022RF45, A0A022RIG2, A0A022RJ30, A0A022RJS5, A0A022RKS1, A0A022RSH5, A0A022RT53, A0A022RUE9, A0A022RUT1, A0A022RV49, A0A022RXQ2, A0A022S0D8, A0A022S147, A0A022S1Q5, A0A022S1Z7 -> Transition metal ion transmembrane transporter activity, and Nicotianamine synthase
A0A022PMZ8, A0A022PRY9, A0A022PSP1, A0A022PZP3, A0A022Q0A2, A0A022Q7D7, A0A022Q813, A0A022QAF5, A0A022QAY8, A0A022QBL4, A0A022QCJ3, A0A022QEH4, A0A022QEN0, A0A022QFP9, A0A022QG69, A0A022QHD9, A0A022QHS7, A0A022QJY1, A0A022QLV5, A0A022QN64, A0A022QND0, A0A022QNY2, A0A022QR88, A0A022QRK3, A0A022QVV4, A0A022QXI7, A0A022R0N6, A0A022R5Z9, A0A022R7E8, A0A022R9D2, A0A022RA28, A0A022RCZ4, A0A022RIG2, A0A022RJ30, A0A022RKS1, A0A022RSH5, A0A022RT53, A0A022RUT1, A0A022RV49, A0A022S0D8, A0A022S147, A0A022S1Q5, A0A022S1Z7 -> Zinc ion transport, and Manganese ion transmembrane transport
A0A022PZP3, A0A022Q0A2, A0A022Q7D7, A0A022Q813, A0A022QAF5, A0A022QBL4, A0A022QCJ3, A0A022QEH4, A0A022QEN0, A0A022QG69, A0A022QHS7, A0A022QJY1, A0A022QLV5, A0A022QND0, A0A022QR88, A0A022QRK3, A0A022QVV4, A0A022R0N6, A0A022R7E8, A0A022R9D2, A0A022RIG2, A0A022RKS1, A0A022RSH5, A0A022RUT1, A0A022RV49, A0A022S0D8, A0A022S147, A0A022S1Q5, A0A022S1Z7 -> Zinc ion transmembrane transport, and Natural resistance-associated macrophage protein
A0A022PZP3, A0A022Q0A2, A0A022Q7D7, A0A022QG69, A0A022QLV5, A0A022QND0, A0A022QR88, A0A022QRK3, A0A022QVV4, A0A022R0N6, A0A022R7E8, A0A022R9D2, A0A022RIG2, A0A022RKS1, A0A022RSH5, A0A022RUT1, A0A022S0D8, A0A022S147, A0A022S1Q5, A0A022S1Z7 -> Cation efflux family, and Zinc/iron permease
A0A022PZP3, A0A022Q0A2, A0A022QG69, A0A022QLV5, A0A022QND0, A0A022QRK3, A0A022R7E8, A0A022RIG2, A0A022RKS1, A0A022RSH5, A0A022RUT1, A0A022S0D8, A0A022S147, A0A022S1Q5, A0A022S1Z7 -> Cation efflux family, and Zinc/iron permease
A0A022Q0A2, A0A022QND0, A0A022QRK3, A0A022R7E8, A0A022RIG2, A0A022RUT1, A0A022S0D8, A0A022S147, A0A022S1Q5, A0A022S1Z7 -> Cation efflux family, and Cellular zinc ion homeostasis
A0A022Q0A2, A0A022QND0, A0A022QRK3, A0A022RIG2, A0A022S0D8 -> Cellular zinc ion homeostasis, and Cation efflux family
A0A022QAF5, A0A022QBL4, A0A022QEH4, A0A022QEN0, A0A022RV49 -> Zinc influx into cells by the SLC39 gene family
A0A022PMZ8, A0A022PRY9, A0A022PSP1, A0A022QHD9, A0A022QN64, A0A022QNY2, A0A022R5Z9, A0A022RA28, A0A022RCZ4, A0A022RJ30, A0A022RT53 -> VIT family, and Iron import into the mitochondrion
A0A022PSP1, A0A022QHD9, A0A022QN64, A0A022RJ30, A0A022RT53 -> VIT family, and Cell volume homeostasis
A0A022Q5R5, A0A022Q6M9, A0A022QAZ8, A0A022QFU3, A0A022QHJ8, A0A022QK07, A0A022QME6, A0A022R299, A0A022RA60, A0A022RJS5, A0A022RXQ2 -> Mixed, incl. Nicotianamine synthase, and Citrate transmembrane transporter activity
